A KEGG organism pathway
Organism: Azospirillum ramasamyi (Prokaryotes > Bacteria > Alphaproteobacteria > Azospirillum)
Genes are placed on KEGG's reference pathway by orthology. The organism may not use every step.

Reaction sequence 1
(1) D-Fructose 6-phosphate <=> D-Mannose 6-phosphate. D-Mannose 6-phosphate <=> D-Fructose 6-phosphate (R00772, EC 5.3.1.8). Catalysed by mannose-1-phosphate guanylyltransferase / mannose-6-phosphate isomerase: DM194_27330.
(2) D-Mannose 6-phosphate <=> D-Mannose 1-phosphate (R01818, EC 5.4.2.8). Catalysed by phosphomannomutase: DM194_24030.
(3) D-Mannose 1-phosphate => GDP-mannose. GTP + D-Mannose 1-phosphate <=> Diphosphate + GDP-mannose (R00885, EC 2.7.7.13). Catalysed by mannose-1-phosphate guanylyltransferase / mannose-6-phosphate isomerase: DM194_27330.

Reaction sequence 2
(1) GDP-mannose => GDP-4-dehydro-6-deoxy-D-mannose. GDP-mannose <=> GDP-4-dehydro-6-deoxy-D-mannose + H2O (R00888, EC 4.2.1.47). Catalysed by GDPmannose 4,6-dehydratase: gmd (DM194_26855), DM194_26860.
(2) GDP-4-dehydro-6-deoxy-D-mannose => GDP-L-fucose. GDP-L-fucose + NADP+ <=> GDP-4-dehydro-6-deoxy-D-mannose + NADPH + H+ (R05692, EC 1.1.1.271). Catalysed by GDP-L-fucose synthase: DM194_22390, DM194_26800.

Further reactions
* D-Fructose => D-Fructose 6-phosphate. ATP + D-Fructose <=> ADP + D-Fructose 6-phosphate (R00760, EC 2.7.1.4). Catalysed by fructokinase: DM194_25545, DM194_01400.
* D-Fructose 6-phosphate => D-Fructose 1,6-bisphosphate. ATP + D-Fructose 6-phosphate <=> ADP + D-Fructose 1,6-bisphosphate (R00756, EC 2.7.1.11). Catalysed by ATP-dependent phosphofructokinase / diphosphate-dependent phosphofructokinase: DM194_05495.
* D-Fructose 1,6-bisphosphate => D-Fructose 6-phosphate. D-Fructose 1,6-bisphosphate + H2O <=> D-Fructose 6-phosphate + Orthophosphate (R00762, EC 3.1.3.11). Catalysed by fructose-1,6-bisphosphatase II / sedoheptulose-1,7-bisphosphatase: glpX (DM194_05975).
* D-Fructose 6-phosphate <=> D-Fructose 1,6-bisphosphate. Diphosphate + D-Fructose 6-phosphate <=> Orthophosphate + D-Fructose 1,6-bisphosphate (R00764, EC 2.7.1.90). Catalysed by ATP-dependent phosphofructokinase / diphosphate-dependent phosphofructokinase: DM194_05495.
* D-Fructose 1,6-bisphosphate <=> D-Glyceraldehyde 3-phosphate. D-Fructose 1,6-bisphosphate <=> Glycerone phosphate + D-Glyceraldehyde 3-phosphate (R01068, EC 4.1.2.13). Catalysed by fructose-bisphosphate aldolase, class I: DM194_02990.
* D-Glyceraldehyde 3-phosphate <=> Glycerone phosphate (R01015, EC 5.3.1.1). Catalysed by triosephosphate isomerase (TIM): DM194_05185.
* D-Fructose 1-phosphate <=> Glycerone phosphate + D-Glyceraldehyde (R02568, EC 4.1.2.13). Catalysed by fructose-bisphosphate aldolase, class I: DM194_02990.
* D-Fructose 1-phosphate => D-Fructose 1,6-bisphosphate. ATP + D-Fructose 1-phosphate <=> ADP + D-Fructose 1,6-bisphosphate (R13203, EC 2.7.1.56). Catalysed by 1-phosphofructokinase: pfkB (DM194_18525).
* D-Fructose => D-Fructose 1-phosphate. Protein N(pi)-phospho-L-histidine + D-Fructose <=> Protein histidine + D-Fructose 1-phosphate (R03232, EC 2.7.1.202). Catalysed by fructose PTS system EIIBC or EIIC component: DM194_18530.
* D-Mannose => D-Mannose 6-phosphate. Protein N(pi)-phospho-L-histidine + D-Mannose <=> Protein histidine + D-Mannose 6-phosphate (R02630, EC 2.7.1.191). Catalysed by mannose PTS system EIIA component: DM194_11370.
* alpha-D-Glucose <=> D-Fructose (R00878, EC 5.3.1.5). Catalysed by xylose isomerase: xylA (DM194_21310).
* L-Fuculose 1-phosphate => (S)-Lactaldehyde + Glycerone phosphate. L-Fuculose 1-phosphate <=> Glycerone phosphate + (S)-Lactaldehyde (R02262, EC 4.1.2.17). Catalysed by L-fuculose-phosphate aldolase: DM194_02380.
* D-Allose 6-phosphate <=> D-Allulose 6-phosphate (R09030, EC 5.3.1.6). Catalysed by ribose 5-phosphate isomerase B: rpiB (DM194_03220).
* L-Fucose => L-Fucono-1,5-lactone. L-Fucose + NAD+ <=> L-Fucono-1,5-lactone + NADH + H+ (R08926, EC 1.1.1.122). Catalysed by D-threo-aldose 1-dehydrogenase: DM194_21095.
* D-Mannitol 1-phosphate <=> Mannitol. D-Mannitol 1-phosphate + H2O <=> Mannitol + Orthophosphate (R02167, EC 3.1.3.22). Catalysed by mannitol-1-/sugar-/sorbitol-6-phosphatase: DM194_19555.

This pathway is Fructose and mannose metabolism - Azospirillum ramasamyi.
KEGG pathway azm00051
Class: Metabolism > Carbohydrate metabolism

Modules complete in this genome
* GDP-L-Fuc biosynthesis, GDP-Man => GDP-L-Fuc (M01016)
* GDP-Man biosynthesis, Fru-6P => GDP-Man (M01000)
